XMP biosynthesis via salvage pathway in Pontivivens insulae

Class: Purine metabolism. Proteins placed by automatic annotation (unreviewed entries).

Sub-pathway: XMP from xanthine
Step 1 of 1: xanthine phosphoribosyltransferase (EC 2.4.2.22); hypoxanthine phosphoribosyltransferase (EC 2.4.2.8). Genes: gpt (POI8812_02116, A0A2R8ACN8)
  XMP + diphosphate = xanthine + 5-phospho-alpha-D-ribose 1-diphosphate [RHEA:10800]
  IMP + diphosphate = hypoxanthine + 5-phospho-alpha-D-ribose 1-diphosphate [RHEA:17973]
  GMP + diphosphate = guanine + 5-phospho-alpha-D-ribose 1-diphosphate [RHEA:25424]
